A KEGG organism pathway
Organism: Weissella soli (Prokaryotes > Bacteria > Bacilli > Weissella)
Derived from the reference map by orthology, which does not show that the pathway is active here.
Only part of this genome's gene assignments is listed here.

[Reactions]
Enzyme N6-(dihydrolipoyl)lysine => Enzyme N6-(lipoyl)lysine. Enzyme N6-(dihydrolipoyl)lysine + NAD+ <=> Enzyme N6-(lipoyl)lysine + NADH + H+ (R07618, EC 1.8.1.4). Catalysed by dihydrolipoyl dehydrogenase: WSWS_00693.

This pathway is Lysine degradation - Weissella soli.
KEGG pathway wso00310
Class: Metabolism > Amino acid metabolism
